L-arginine biosynthesis in Candidatus Tokpelaia hoelldobleri

Class: Amino-acid biosynthesis. Proteins placed by automatic annotation (unreviewed entries).

Sub-pathway: L-arginine from L-ornithine and carbamoyl phosphate
Step 2 of 3: argininosuccinate synthase (EC 6.3.4.5). Genes: argG (BHV28_16380, A0A1U9JWU2)
  L-citrulline + L-aspartate + ATP = 2-(N(omega)-L-arginino)succinate + AMP + diphosphate + H(+) [RHEA:10932]
Step 3 of 3: argininosuccinate lyase (EC 4.3.2.1). Genes: argH (BHV28_01660, A0A1U9JSP5)
  2-(N(omega)-L-arginino)succinate = fumarate + L-arginine [RHEA:24020]

Sub-pathway: N(2)-acetyl-L-ornithine from L-glutamate
Step 1 of 4: amino-acid N-acetyltransferase (EC 2.3.1.1); glutamate N-acetyltransferase (EC 2.3.1.35). Genes: argJ (BHV28_15190, A0A1U9JWE9)
  L-glutamate + acetyl-CoA = N-acetyl-L-glutamate + CoA + H(+) [RHEA:24292]
  N(2)-acetyl-L-ornithine + L-glutamate = N-acetyl-L-glutamate + L-ornithine [RHEA:15349]
Step 2 of 4: acetylglutamate kinase (EC 2.7.2.8). Genes: argB (BHV28_16950, A0A1U9JWV2)
  N-acetyl-L-glutamate + ATP = N-acetyl-L-glutamyl 5-phosphate + ADP [RHEA:14629]
Step 3 of 4: N-acetyl-gamma-glutamyl-phosphate reductase (EC 1.2.1.38). Genes: argC (BHV28_07690, A0A1U9JUC5)
  N-acetyl-L-glutamate 5-semialdehyde + phosphate + NADP(+) = N-acetyl-L-glutamyl 5-phosphate + NADPH + H(+) [RHEA:21588]
Step 4 of 4: acetylornithine transaminase (EC 2.6.1.11). Genes: argD (BHV28_11800, A0A1U9JVJ0)
  N(2)-acetyl-L-ornithine + 2-oxoglutarate = N-acetyl-L-glutamate 5-semialdehyde + L-glutamate [RHEA:18049]
